FAD biosynthesis in Kaistella jeonii

Class: Cofactor biosynthesis. Proteins placed by automatic annotation (unreviewed entries).

Sub-pathway: FAD from FMN
Step 1 of 1: FAD synthase (EC 2.7.7.2); riboflavin kinase (EC 2.7.1.26). Genes: OA86_00100 (A0A0C1FS74)
  FMN + ATP + H(+) = FAD + diphosphate [RHEA:17237]
  riboflavin + ATP = FMN + ADP + H(+) [RHEA:14357]
